Protoheme biosynthesis in Sphingomonas taxi

Class: Porphyrin-containing compound metabolism. Proteins placed by automatic annotation (unreviewed entries).

Sub-pathway: protoheme from protoporphyrin-IX
Step 1 of 1: protoporphyrin ferrochelatase (EC 4.98.1.1); coproporphyrin ferrochelatase (EC 4.99.1.9). Genes: hemH (MC45_13890, A0A097EI93)
  heme b + 2 H(+) = protoporphyrin IX + Fe(2+) [RHEA:22584]
  Fe-coproporphyrin III + 2 H(+) = coproporphyrin III + Fe(2+) [RHEA:49572]
